# Terpenoid backbone biosynthesis - Parerythrobacter aurantius
KEGG pathway paui00900
Organism: Parerythrobacter aurantius (Prokaryotes > Bacteria > Alphaproteobacteria > Parerythrobacter)
The steps and any description are KEGG's general ones. This genome's genes are matched to them by orthology.
Only part of this genome's gene assignments is listed here.
Class: Metabolism > Metabolism of terpenoids and polyketides

Terpenoids, also known as isoprenoids, are a large class of natural products consisting of isoprene (C5) units. There are two biosynthetic pathways, the mevalonate pathway and the non-mevalonate pathway or the MEP/DOXP pathway, for the terpenoid building blocks: isopentenyl diphosphate (IPP) and dimethylallyl diphosphate (DMAPP). The action of prenyltransferases then generates higher-order building blocks: geranyl diphosphate (GPP), farsenyl diphosphate (FPP), and geranylgeranyl diphosphate (GGPP), which are the precursors of monoterpenoids (C10), sesquiterpenoids (C15), and diterpenoids (C20), respectively. Condensation of these building blocks gives rise to the precursors of sterols (C30) and carotenoids (C40). The MEP/DOXP pathway is absent in higher animals and fungi, but in green plants the MEP/DOXP and mevalonate pathways co-exist in separate cellular compartments. The MEP/DOXP pathway, operating in the plastids, is responsible for the formation of essential oil monoterpenes and linalyl acetate, some sesquiterpenes, diterpenes, and carotenoids and phytol. The mevalonate pathway, operating in the cytosol, gives rise to triterpenes, sterols, and most sesquiterpenes.

C5 isoprenoid biosynthesis, non-mevalonate pathway (module M00096, partly present)
(1) D-Glyceraldehyde 3-phosphate + Pyruvate <=> 1-Deoxy-D-xylulose 5-phosphate. Pyruvate + D-Glyceraldehyde 3-phosphate <=> 1-Deoxy-D-xylulose 5-phosphate + CO2 (R05636, EC 2.2.1.7). Catalysed by 1-deoxy-D-xylulose-5-phosphate synthase: dxs (WAB17_05630).
(2) 1-Deoxy-D-xylulose 5-phosphate => 2-C-Methyl-D-erythritol 4-phosphate. 2-C-Methyl-D-erythritol 4-phosphate + NADP+ <=> 1-Deoxy-D-xylulose 5-phosphate + NADPH + H+ (R05688, EC 1.1.1.267). Catalysed by 1-deoxy-D-xylulose-5-phosphate reductoisomerase: dxr (WAB17_13985).
(3) 2-C-Methyl-D-erythritol 4-phosphate => 4-(Cytidine 5'-diphospho)-2-C-methyl-D-erythritol. Reaction R05633.
(4) 4-(Cytidine 5'-diphospho)-2-C-methyl-D-erythritol => 2-Phospho-4-(cytidine 5'-diphospho)-2-C-methyl-D-erythritol. 4-(Cytidine 5'-diphospho)-2-C-methyl-D-erythritol + ATP <=> 2-Phospho-4-(cytidine 5'-diphospho)-2-C-methyl-D-erythritol + ADP (R05634, EC 2.7.1.148). Catalysed by 4-diphosphocytidyl-2-C-methyl-D-erythritol kinase: WAB17_11290.
(5) 2-Phospho-4-(cytidine 5'-diphospho)-2-C-methyl-D-erythritol => 2-C-Methyl-D-erythritol 2,4-cyclodiphosphate. Reaction R05637.
(6) 2-C-Methyl-D-erythritol 2,4-cyclodiphosphate => 1-Hydroxy-2-methyl-2-butenyl 4-diphosphate. 2-C-Methyl-D-erythritol 2,4-cyclodiphosphate + 2 Reduced ferredoxin <=> 1-Hydroxy-2-methyl-2-butenyl 4-diphosphate + H2O + 2 Oxidized ferredoxin (R08689, EC 1.17.7.1). Catalysed by (E)-4-hydroxy-3-methylbut-2-enyl-diphosphate synthase: ispG (WAB17_03360). Alternatively: 1-Hydroxy-2-methyl-2-butenyl 4-diphosphate + H2O + Oxidized flavodoxin <=> 2-C-Methyl-D-erythritol 2,4-cyclodiphosphate + Reduced flavodoxin (R10859, EC 1.17.7.3). Catalysed by (E)-4-hydroxy-3-methylbut-2-enyl-diphosphate synthase: ispG.
(7) 1-Hydroxy-2-methyl-2-butenyl 4-diphosphate => Isopentenyl diphosphate. Reaction R05884.
(8) Isopentenyl diphosphate <=> Dimethylallyl diphosphate. Reaction R01123.

Further reactions
  trans,trans-Farnesyl diphosphate => di-trans,poly-cis-Undecaprenyl diphosphate. trans,trans-Farnesyl diphosphate + 8 Isopentenyl diphosphate <=> di-trans,poly-cis-Undecaprenyl diphosphate + 8 Diphosphate (R06447, EC 2.5.1.31). Catalysed by undecaprenyl diphosphate synthase: uppS (WAB17_13995).
